DUMP biosynthesis in Vigna radiata var. radiata

Class: Pyrimidine metabolism. Proteins placed by automatic annotation (unreviewed entries).

Sub-pathway: dUMP from dCTP (dUTP route)
Step 2 of 2: dUTP diphosphatase (EC 3.6.1.23). Genes: LOC106765176 (A0A1S3UGM5), LOC106765270 (A0A1S3UH11)
  dUTP + H2O = dUMP + diphosphate + H(+) [RHEA:10248]
